L-cysteine biosynthesis in Xenorhabdus poinarii G6

Class: Amino-acid biosynthesis. Proteins placed by automatic annotation (unreviewed entries).

Sub-pathway: L-cysteine from L-serine
Step 1 of 2: serine O-acetyltransferase (EC 2.3.1.30). Genes: cysE (XPG1_3619, A0A068R8N5)
  L-serine + acetyl-CoA = O-acetyl-L-serine + CoA [RHEA:24560]
Step 2 of 2: cysteine synthase (EC 2.5.1.47). Genes: cysM (XPG1_1143, A0A068R0V6), cysK (XPG1_1149, A0A068R1A4)
  O-acetyl-L-serine + hydrogen sulfide = L-cysteine + acetate [RHEA:14829]
